Receptor: NMUR1
Organism: Canis lupus familiaris

Ligands in cell-cell communication lists:
1. NMS: listed by ConnectomeDB2025; inferred from the human pair; PMID 15635449
2. NMU (Neuromedin-U-25): listed by ConnectomeDB2025; inferred from the human pair; PMID 10811630, 10894543, 10899166, 15292653, 15331768